Purine metabolism - Brevibacillus laterosporus
KEGG pathway blr00230
Organism: Brevibacillus laterosporus (Prokaryotes > Bacteria > Bacilli > Brevibacillus)
Derived from the reference map by orthology, which does not show that the pathway is active here.
Class: Metabolism > Nucleotide metabolism

## De novo purine biosynthesis, PRPP + glutamine => IMP (module M00048, complete in this genome)
1) 5-Phospho-alpha-D-ribose 1-diphosphate + L-Glutamine => 5-Phosphoribosylamine. 5-Phosphoribosylamine + Diphosphate + L-Glutamate <=> L-Glutamine + 5-Phospho-alpha-D-ribose 1-diphosphate + H2O (R01072, EC 2.4.2.14). Catalysed by amidophosphoribosyltransferase: BRLA_c004860.
2) 5-Phosphoribosylamine => 5'-Phosphoribosylglycinamide. ATP + 5-Phosphoribosylamine + Glycine <=> ADP + Orthophosphate + 5'-Phosphoribosylglycinamide (R04144, EC 6.3.4.13). Catalysed by phosphoribosylamine---glycine ligase: BRLA_c004950.
3) 5'-Phosphoribosylglycinamide => 5'-Phosphoribosyl-N-formylglycinamide. 10-Formyltetrahydrofolate + 5'-Phosphoribosylglycinamide <=> Tetrahydrofolate + 5'-Phosphoribosyl-N-formylglycinamide (R04325, EC 2.1.2.2). Catalysed by phosphoribosylglycinamide formyltransferase 1: BRLA_c004880, BRLA_c008300.
4) 5'-Phosphoribosyl-N-formylglycinamide => 2-(Formamido)-N1-(5'-phosphoribosyl)acetamidine. ATP + 5'-Phosphoribosyl-N-formylglycinamide + L-Glutamine + H2O <=> ADP + Orthophosphate + 2-(Formamido)-N1-(5'-phosphoribosyl)acetamidine + L-Glutamate (R04463, EC 6.3.5.3). Catalysed by phosphoribosylformylglycinamidine synthase subunit PurS: BRLA_c004830; phosphoribosylformylglycinamidine synthase subunit PurQ / glutaminase: BRLA_c004840; phosphoribosylformylglycinamidine synthase subunit PurL: BRLA_c004850.
5) 2-(Formamido)-N1-(5'-phosphoribosyl)acetamidine => Aminoimidazole ribotide. ATP + 2-(Formamido)-N1-(5'-phosphoribosyl)acetamidine <=> ADP + Orthophosphate + Aminoimidazole ribotide (R04208, EC 6.3.3.1). Catalysed by phosphoribosylformylglycinamidine cyclo-ligase: BRLA_c004870.
6) Aminoimidazole ribotide => 5-Carboxyamino-1-(5-phospho-D-ribosyl)imidazole. ATP + Aminoimidazole ribotide + HCO3- <=> ADP + Orthophosphate + 5-Carboxyamino-1-(5-phospho-D-ribosyl)imidazole (R07404, EC 6.3.4.18). Catalysed by 5-(carboxyamino)imidazole ribonucleotide synthase: BRLA_c004780.
7) 5-Carboxyamino-1-(5-phospho-D-ribosyl)imidazole <=> 1-(5-Phospho-D-ribosyl)-5-amino-4-imidazolecarboxylate (R07405, EC 5.4.99.18). Catalysed by 5-(carboxyamino)imidazole ribonucleotide mutase: BRLA_c004770.
8) 1-(5-Phospho-D-ribosyl)-5-amino-4-imidazolecarboxylate <=> 1-(5'-Phosphoribosyl)-5-amino-4-(N-succinocarboxamide)-imidazole. ATP + 1-(5-Phospho-D-ribosyl)-5-amino-4-imidazolecarboxylate + L-Aspartate <=> ADP + Orthophosphate + 1-(5'-Phosphoribosyl)-5-amino-4-(N-succinocarboxamide)-imidazole (R04591, EC 6.3.2.6). Catalysed by phosphoribosylaminoimidazole-succinocarboxamide synthase: BRLA_c004820.
9) 1-(5'-Phosphoribosyl)-5-amino-4-(N-succinocarboxamide)-imidazole <=> 1-(5'-Phosphoribosyl)-5-amino-4-imidazolecarboxamide. 1-(5'-Phosphoribosyl)-5-amino-4-(N-succinocarboxamide)-imidazole <=> Fumarate + 1-(5'-Phosphoribosyl)-5-amino-4-imidazolecarboxamide (R04559, EC 4.3.2.2). Catalysed by adenylosuccinate lyase: BRLA_c004790.
10) 1-(5'-Phosphoribosyl)-5-amino-4-imidazolecarboxamide => 1-(5'-Phosphoribosyl)-5-formamido-4-imidazolecarboxamide. 10-Formyltetrahydrofolate + 1-(5'-Phosphoribosyl)-5-amino-4-imidazolecarboxamide <=> Tetrahydrofolate + 1-(5'-Phosphoribosyl)-5-formamido-4-imidazolecarboxamide (R04560, EC 2.1.2.3). Catalysed by phosphoribosylaminoimidazolecarboxamide formyltransferase / IMP cyclohydrolase: purH (BRLA_c004940).
11) 1-(5'-Phosphoribosyl)-5-formamido-4-imidazolecarboxamide <=> IMP. IMP + H2O <=> 1-(5'-Phosphoribosyl)-5-formamido-4-imidazolecarboxamide (R01127, EC 3.5.4.10). Catalysed by phosphoribosylaminoimidazolecarboxamide formyltransferase / IMP cyclohydrolase: purH.

## Guanine ribonucleotide biosynthesis, IMP => GDP,GTP (module M00050, complete in this genome)
1) IMP => Xanthosine 5'-phosphate. IMP + NAD+ + H2O <=> Xanthosine 5'-phosphate + NADH + H+ (R01130, EC 1.1.1.205). Catalysed by IMP dehydrogenase: BRLA_c000270.
2) Xanthosine 5'-phosphate => GMP. ATP + Xanthosine 5'-phosphate + Ammonia <=> AMP + Diphosphate + GMP (R01230, EC 6.3.5.2). Catalysed by GMP synthase (glutamine-hydrolysing): BRLA_c004750. Alternatively: ATP + Xanthosine 5'-phosphate + L-Glutamine + H2O <=> AMP + Diphosphate + GMP + L-Glutamate (R01231, EC 6.3.5.2). Catalysed by GMP synthase (glutamine-hydrolysing): BRLA_c004750.
3) GMP <=> GDP. ATP + GMP <=> ADP + GDP (R00332, EC 2.7.4.8). Catalysed by guanylate kinase: BRLA_c034240.
4) GDP <=> GTP. ATP + GDP <=> ADP + GTP (R00330, EC 2.7.4.6). Catalysed by nucleoside-diphosphate kinase: BRLA_c019160.

## Adenine ribonucleotide biosynthesis, IMP => ADP,ATP (module M00049, complete in this genome)
1) IMP => N6-(1,2-Dicarboxyethyl)-AMP. GTP + IMP + L-Aspartate <=> GDP + Orthophosphate + N6-(1,2-Dicarboxyethyl)-AMP (R01135, EC 6.3.4.4). Catalysed by adenylosuccinate synthase: BRLA_c046370.
2) N6-(1,2-Dicarboxyethyl)-AMP => AMP. N6-(1,2-Dicarboxyethyl)-AMP <=> Fumarate + AMP (R01083, EC 4.3.2.2). Catalysed by adenylosuccinate lyase: BRLA_c004790.
3) AMP <=> ADP. ATP + AMP <=> 2 ADP (R00127, EC 2.7.4.3). Catalysed by adenylate kinase: BRLA_c002000.
4) ADP <=> ATP. ATP + NDP <=> ADP + Nucleoside triphosphate (R00331, EC 2.7.4.6). Catalysed by nucleoside-diphosphate kinase: BRLA_c019160.

## Deoxyribonucleotide biosynthesis, ADP/GDP/CDP/UDP => dATP/dGTP/dCTP/dUTP (module M00053, complete in this genome)
1) ADP => dADP. dADP + Thioredoxin disulfide + H2O <=> Thioredoxin + ADP (R02017, EC 1.17.4.1). Catalysed by ribonucleoside-diphosphate reductase alpha chain: nrdZ (BRLA_c016050), BRLA_c024310; ribonucleoside-diphosphate reductase beta chain: BRLA_c018100, BRLA_c024300.
2) dADP <=> dATP. ATP + dADP <=> ADP + dATP (R01137, EC 2.7.4.6). Catalysed by nucleoside-diphosphate kinase: BRLA_c019160.
3) New starting compound: GDP => dGDP. dGDP + Thioredoxin disulfide + H2O <=> GDP + Thioredoxin (R02019, EC 1.17.4.1). Catalysed by ribonucleoside-diphosphate reductase alpha chain: nrdZ, BRLA_c024310; ribonucleoside-diphosphate reductase beta chain: BRLA_c018100, BRLA_c024300.
4) dGDP <=> dGTP. ATP + dGDP <=> ADP + dGTP (R01857, EC 2.7.4.6). Catalysed by nucleoside-diphosphate kinase: BRLA_c019160.
5) New starting compound: CDP => dCDP. dCDP + Thioredoxin disulfide + H2O <=> Thioredoxin + CDP (R02024, EC 1.17.4.1). Catalysed by ribonucleoside-diphosphate reductase alpha chain: nrdZ, BRLA_c024310; ribonucleoside-diphosphate reductase beta chain: BRLA_c018100, BRLA_c024300.
6) dCDP => dCTP. ATP + dCDP <=> ADP + dCTP (R02326, EC 2.7.4.6). Catalysed by nucleoside-diphosphate kinase: BRLA_c019160.
7) New starting compound: UDP => dUDP. dUDP + Thioredoxin disulfide + H2O <=> Thioredoxin + UDP (R02018, EC 1.17.4.1). Catalysed by ribonucleoside-diphosphate reductase alpha chain: nrdZ, BRLA_c024310; ribonucleoside-diphosphate reductase beta chain: BRLA_c018100, BRLA_c024300.
8) dUDP => dUTP. ATP + dUDP <=> ADP + dUTP (R02331, EC 2.7.4.6). Catalysed by nucleoside-diphosphate kinase: BRLA_c019160.

## Adenine ribonucleotide degradation, AMP => Urate (module M00958, partly present)
1) AMP => IMP. Reaction R00181. No gene is listed for this step.
2) IMP => Inosine. IMP + H2O <=> Inosine + Orthophosphate (R01126, EC 3.1.3.5). Catalysed by 5'/3'-nucleotidase: surE (BRLA_c037680); 5'-nucleotidase / UDP-sugar diphosphatase: yfkN_1 (BRLA_c008210).
3) From the substrate of step 1: AMP => Adenosine. AMP + H2O <=> Adenosine + Orthophosphate (R00183, EC 3.1.3.5). Catalysed by 5'/3'-nucleotidase: surE; 5'-nucleotidase / UDP-sugar diphosphatase: yfkN_1.
4) Adenosine => Inosine. Adenosine + H2O <=> Inosine + Ammonia (R01560, EC 3.5.4.4). Catalysed by purine-nucleoside/S-methyl-5'-thioadenosine phosphorylase / adenosine deaminase: BRLA_c034760.
5) Inosine <=> Hypoxanthine. Inosine + Orthophosphate <=> Hypoxanthine + alpha-D-Ribose 1-phosphate (R01863, EC 2.4.2.1). Catalysed by purine-nucleoside phosphorylase: BRLA_c017400, BRLA_c026070; purine-nucleoside phosphorylase: BRLA_c027370; purine-nucleoside/S-methyl-5'-thioadenosine phosphorylase / adenosine deaminase: BRLA_c034760.
6) Hypoxanthine => Xanthine. Reaction R01768 or R01769. No gene is listed for this step.
7) Xanthine => Urate. Reaction R02103 or R02107. No gene is listed for this step.

## Guanine ribonucleotide degradation, GMP => Urate (module M00959, partly present)
1) GMP => Guanosine. GMP + H2O <=> Guanosine + Orthophosphate (R01227, EC 3.1.3.5). Catalysed by 5'/3'-nucleotidase: surE; 5'-nucleotidase / UDP-sugar diphosphatase: yfkN_1.
2) Guanosine <=> Guanine. Guanosine + Orthophosphate <=> Guanine + alpha-D-Ribose 1-phosphate (R02147, EC 2.4.2.1). Catalysed by purine-nucleoside phosphorylase: BRLA_c017400, BRLA_c026070; purine-nucleoside phosphorylase: BRLA_c027370; purine-nucleoside/S-methyl-5'-thioadenosine phosphorylase / adenosine deaminase: BRLA_c034760.
3) Guanine => Xanthine. Guanine + H2O <=> Xanthine + Ammonia (R01676, EC 3.5.4.3). Catalysed by guanine deaminase: BRLA_c022730.
4) Xanthine => Urate. Reaction R02103 or R02107. No gene is listed for this step.

## Further reactions
  D-Ribose 5-phosphate => 5-Phospho-alpha-D-ribose 1-diphosphate. ATP + D-Ribose 5-phosphate <=> AMP + 5-Phospho-alpha-D-ribose 1-diphosphate (R01049, EC 2.7.6.1). Catalysed by ribose-phosphate pyrophosphokinase: BRLA_c000730.
  1-(5'-Phosphoribosyl)-5-amino-4-imidazolecarboxamide <=> 5-Amino-4-imidazolecarboxyamide. 1-(5'-Phosphoribosyl)-5-amino-4-imidazolecarboxamide + Diphosphate <=> 5-Amino-4-imidazolecarboxyamide + 5-Phospho-alpha-D-ribose 1-diphosphate (R04378, EC 2.4.2.7). Catalysed by adenine phosphoribosyltransferase: BRLA_c012910.
  Adenine => Hypoxanthine. Adenine + H2O <=> Hypoxanthine + Ammonia (R01244, EC 3.5.4.2). Catalysed by adenine deaminase: yerA (BRLA_c004970), BRLA_c039890.
  Hypoxanthine => IMP. IMP + Diphosphate <=> Hypoxanthine + 5-Phospho-alpha-D-ribose 1-diphosphate (R01132, EC 2.4.2.8). Catalysed by hypoxanthine phosphoribosyltransferase: BRLA_c000930.
  Adenine <=> Deoxyadenosine. Deoxyadenosine + Orthophosphate <=> Adenine + 2-Deoxy-D-ribose 1-phosphate (R02557, EC 2.4.2.1). Catalysed by purine-nucleoside phosphorylase: BRLA_c017400, BRLA_c026070; purine-nucleoside phosphorylase: BRLA_c027370.
  Deoxyadenosine => dAMP. ATP + Deoxyadenosine <=> ADP + dAMP (R02089, EC 2.7.1.76). Catalysed by deoxyadenosine/deoxycytidine kinase: BRLA_c014730.
  dAMP <=> dADP. ATP + dAMP <=> ADP + dADP (R01547, EC 2.7.4.3). Catalysed by adenylate kinase: BRLA_c002000.
  dAMP <=> Deoxyadenosine. dAMP + H2O <=> Deoxyadenosine + Orthophosphate (R02088, EC 3.1.3.5). Catalysed by 5'/3'-nucleotidase: surE; 5'-nucleotidase / UDP-sugar diphosphatase: yfkN_1.
  Deoxyinosine <=> Hypoxanthine. Deoxyinosine + Orthophosphate <=> Hypoxanthine + 2-Deoxy-D-ribose 1-phosphate (R02748, EC 2.4.2.1). Catalysed by purine-nucleoside phosphorylase: BRLA_c017400, BRLA_c026070; purine-nucleoside phosphorylase: BRLA_c027370.
  AMP <=> Adenine. AMP + Diphosphate <=> Adenine + 5-Phospho-alpha-D-ribose 1-diphosphate (R00190, EC 2.4.2.7). Catalysed by adenine phosphoribosyltransferase: BRLA_c012910.
  Adenosine <=> Adenine. Adenosine + Orthophosphate <=> Adenine + alpha-D-Ribose 1-phosphate (R01561, EC 2.4.2.1). Catalysed by purine-nucleoside phosphorylase: BRLA_c017400, BRLA_c026070; purine-nucleoside phosphorylase: BRLA_c027370; purine-nucleoside/S-methyl-5'-thioadenosine phosphorylase / adenosine deaminase: BRLA_c034760.
  Xanthine => Xanthosine 5'-phosphate. Xanthosine 5'-phosphate + Diphosphate <=> Xanthine + 5-Phospho-alpha-D-ribose 1-diphosphate (R02142, EC 2.4.2.22, 2.4.2.8). Catalysed by hypoxanthine phosphoribosyltransferase: BRLA_c000930; xanthine phosphoribosyltransferase: BRLA_c012720.
  Xanthosine 5'-phosphate => Xanthosine. Xanthosine 5'-phosphate + H2O <=> Xanthosine + Orthophosphate (R02719, EC 3.1.3.5). Catalysed by 5'/3'-nucleotidase: surE; 5'-nucleotidase / UDP-sugar diphosphatase: yfkN_1.
  Xanthosine <=> Xanthine. Xanthosine + Orthophosphate <=> Xanthine + alpha-D-Ribose 1-phosphate (R02297, EC 2.4.2.1). Catalysed by purine-nucleoside phosphorylase: BRLA_c017400, BRLA_c026070; purine-nucleoside phosphorylase: BRLA_c027370.
  Allantoate => (S)-Ureidoglycine. Allantoate + H2O <=> (S)-Ureidoglycine + Ammonia + CO2 (R02423, EC 3.5.3.9). Catalysed by allantoate deiminase: BRLA_c022430.
  (S)-Ureidoglycine => (S)-Ureidoglycolate. (S)-Ureidoglycine + H2O <=> (S)-Ureidoglycolate + Ammonia (R05554, EC 3.5.3.26). Catalysed by (S)-ureidoglycine aminohydrolase: BRLA_c022450.
  (S)-Ureidoglycolate => Oxalureate. (S)-Ureidoglycolate + NAD+ <=> Oxalureate + NADH + H+ (R02935, EC 1.1.1.350). Catalysed by ureidoglycolate dehydrogenase (NAD+): BRLA_c022460, BRLA_c022470.
  Oxalureate => Oxamate + Carbamoyl phosphate. Carbamoyl phosphate + Oxamate <=> Orthophosphate + Oxalureate (R02937, EC 2.1.3.5). Catalysed by oxamate carbamoyltransferase subunit AllF: BRLA_c022480; oxamate carbamoyltransferase subunit AllG: BRLA_c022490.
  Carbamoyl phosphate => HCO3- + Ammonia. ATP + Ammonia + HCO3- <=> ADP + Carbamoyl phosphate + H2O (R00150, EC 2.7.2.2). Catalysed by carbamate kinase: BRLA_c022510.
  (S)-Ureidoglycolate => Oxalureate. (S)-Ureidoglycolate + NADP+ <=> Oxalureate + NADPH + H+ (R02936, EC 1.1.1.154). Catalysed by ureidoglycolate dehydrogenase (NAD+): BRLA_c022460, BRLA_c022470.
  P1,P4-Bis(5'-adenosyl)tetraphosphate => ADP. P1,P4-Bis(5'-adenosyl)tetraphosphate + H2O <=> 2 ADP (R00125, EC 3.6.1.41). Catalysed by bis(5'-nucleosyl)-tetraphosphatase (symmetrical): BRLA_c013560.
  ATP => dATP. ATP + Formate <=> dATP + CO2 + H2O (R11634, EC 1.1.98.6). Catalysed by ribonucleoside-triphosphate reductase (formate): BRLA_c002870.
  Guanine => GMP. GMP + Diphosphate <=> Guanine + 5-Phospho-alpha-D-ribose 1-diphosphate (R01229, EC 2.4.2.22, 2.4.2.8). Catalysed by hypoxanthine phosphoribosyltransferase: BRLA_c000930; xanthine phosphoribosyltransferase: BRLA_c012720.
  dGTP => dGMP. dGTP + H2O <=> dGMP + Diphosphate (R01855, EC 3.6.1.-). Catalysed by XTP/dITP diphosphohydrolase: BRLA_c012110.
  dGMP <=> Deoxyguanosine. dGMP + H2O <=> Deoxyguanosine + Orthophosphate (R01968, EC 3.1.3.5). Catalysed by 5'/3'-nucleotidase: surE; 5'-nucleotidase / UDP-sugar diphosphatase: yfkN_1.
  Deoxyguanosine <=> dGMP. ATP + Deoxyguanosine <=> ADP + dGMP (R01967, EC 2.7.1.113). Catalysed by deoxyguanosine kinase: BRLA_c014720.
  dGMP <=> dGDP. ATP + dGMP <=> ADP + dGDP (R02090, EC 2.7.4.8). Catalysed by guanylate kinase: BRLA_c034240.
  N6-Succino-2-amino-2'-deoxyadenylate => dZMP. N6-Succino-2-amino-2'-deoxyadenylate <=> dZMP + Fumarate (R12851, EC 4.3.2.2). Catalysed by adenylosuccinate lyase: BRLA_c004790.
  dZMP => dZDP. dZMP + ATP <=> dZDP + ADP (R12852, EC 2.7.4.8). Catalysed by guanylate kinase: BRLA_c034240.
  dZDP => dZTP. dZDP + ATP <=> dZTP + ADP (R12853, EC 2.7.4.6). Catalysed by nucleoside-diphosphate kinase: BRLA_c019160.
  Deoxyguanosine <=> Guanine. Deoxyguanosine + Orthophosphate <=> Guanine + 2-Deoxy-D-ribose 1-phosphate (R01969, EC 2.4.2.1). Catalysed by purine-nucleoside phosphorylase: BRLA_c017400, BRLA_c026070; purine-nucleoside phosphorylase: BRLA_c027370.
  GTP => Guanosine 3'-diphosphate 5'-triphosphate. ATP + GTP <=> AMP + Guanosine 3'-diphosphate 5'-triphosphate (R00429, EC 2.7.6.5). Catalysed by GTP diphosphokinase / guanosine-3',5'-bis(diphosphate) 3'-diphosphatase: BRLA_c012920; GTP pyrophosphokinase: yjbM_1 (BRLA_c021810), ywaC (BRLA_c033810), yjbM_2 (BRLA_c039860).
  Guanosine 3',5'-bis(diphosphate) <=> GDP. Guanosine 3',5'-bis(diphosphate) + H2O <=> GDP + Diphosphate (R00336, EC 3.1.7.2). Catalysed by GTP diphosphokinase / guanosine-3',5'-bis(diphosphate) 3'-diphosphatase: BRLA_c012920.
  GTP => dGTP. GTP + Formate <=> dGTP + CO2 + H2O (R11633, EC 1.1.98.6). Catalysed by ribonucleoside-triphosphate reductase (formate): BRLA_c002870.
  ITP => IDP. ITP + H2O <=> IDP + Orthophosphate (R00719, EC 3.6.1.73). Catalysed by inosine/xanthosine triphosphatase: BRLA_c038730.
  IDP <=> ITP. ATP + IDP <=> ADP + ITP (R00722, EC 2.7.4.6). Catalysed by nucleoside-diphosphate kinase: BRLA_c019160.
  ITP => IMP. ITP + H2O <=> IMP + Diphosphate (R00720, EC 3.6.1.66). Catalysed by XTP/dITP diphosphohydrolase: BRLA_c012110.
  ADP-ribose => D-Ribose 5-phosphate. ADP-ribose + H2O <=> AMP + D-Ribose 5-phosphate (R01054, EC 3.6.1.13, 3.6.1.-). Catalysed by ADP-ribose diphosphatase: BRLA_c017340.
  alpha-D-Ribose 1-phosphate <=> D-Ribose 5-phosphate (R01057, EC 5.4.2.7). Catalysed by phosphopentomutase: BRLA_c017390.
  XTP => Xanthosine 5'-phosphate. XTP + H2O <=> Xanthosine 5'-phosphate + Diphosphate (R02720, EC 3.6.1.66). Catalysed by XTP/dITP diphosphohydrolase: BRLA_c012110.
  dIDP <=> dITP. ATP + dIDP <=> ADP + dITP (R03530, EC 2.7.4.6). Catalysed by nucleoside-diphosphate kinase: BRLA_c019160.
  dITP => 2'-Deoxyinosine 5'-phosphate. dITP + H2O <=> 2'-Deoxyinosine 5'-phosphate + Diphosphate (R03531, EC 3.6.1.66). Catalysed by XTP/dITP diphosphohydrolase: BRLA_c012110.
  2',3'-Cyclic AMP => 3'-AMP. 2',3'-Cyclic AMP + H2O <=> 3'-AMP (R03537, EC 3.1.4.16). Catalysed by 2',3'-cyclic-nucleotide 2'-phosphodiesterase / 3'-nucleotidase: BRLA_c012700, yfkN_2 (BRLA_c045500); 2',3'-cyclic-nucleotide 2'-phosphodiesterase: BRLA_c032120.
  3'-AMP => Adenosine. 3'-AMP + H2O <=> Adenosine + Orthophosphate (R01562, EC 3.1.3.6). Catalysed by 2',3'-cyclic-nucleotide 2'-phosphodiesterase / 3'-nucleotidase: BRLA_c012700, yfkN_2; 5'/3'-nucleotidase: surE.
  2',3'-Cyclic GMP => Guanosine 3'-phosphate. 2',3'-Cyclic GMP + H2O <=> Guanosine 3'-phosphate (R05135, EC 3.1.4.16). Catalysed by 2',3'-cyclic-nucleotide 2'-phosphodiesterase / 3'-nucleotidase: BRLA_c012700, yfkN_2; 2',3'-cyclic-nucleotide 2'-phosphodiesterase: BRLA_c032120.
  Guanosine 3'-phosphate => Guanosine. Guanosine 3'-phosphate + H2O <=> Guanosine + Orthophosphate (R02148, EC 3.1.3.6). Catalysed by 2',3'-cyclic-nucleotide 2'-phosphodiesterase / 3'-nucleotidase: BRLA_c012700, yfkN_2; 5'/3'-nucleotidase: surE.
  Sulfate => Adenylyl sulfate. ATP + Sulfate <=> Diphosphate + Adenylyl sulfate (R00529, EC 2.7.7.4). Catalysed by sulfate adenylyltransferase: BRLA_c010920.
  Adenylyl sulfate => 3'-Phosphoadenylyl sulfate. ATP + Adenylyl sulfate <=> ADP + 3'-Phosphoadenylyl sulfate (R00509, EC 2.7.1.25). Catalysed by adenylylsulfate kinase: BRLA_c006270.

## Compounds on the reference map, across all species
ATP; ADP; CO2; Ammonia; AMP; GDP; Glycine; DNA; GTP; RNA; Glyoxylate; 3'-Phosphoadenylyl sulfate; Adenosine 3',5'-bisphosphate; Sulfate; L-Glutamine; ITP; Urea; IDP; D-Ribose 5-phosphate; 5-Phospho-alpha-D-ribose 1-diphosphate; IMP; dATP; GMP; Adenine; Carbamoyl phosphate; dADP; Oxalate; Adenosine; Adenylyl sulfate; Guanine; Hypoxanthine; dGTP; HCO3-; Inosine; ADP-ribose; Deoxyguanosine; dAMP; dGDP; dGMP; Urate; Xanthine; Guanosine; Allantoate; Deoxyadenosine; 3',5'-Cyclic AMP; (S)-Ureidoglycolate; alpha-D-Ribose 1-phosphate; Xanthosine 5'-phosphate; XTP; Oxalureate; 3',5'-Cyclic GMP; Guanosine 3',5'-bis(diphosphate); P1,P4-Bis(5'-adenosyl)tetraphosphate; P1,P4-Bis(5'-guanosyl) tetraphosphate; dIDP; dITP; 3'-AMP; Oxamate; Xanthosine; (S)-Ureidoglycine; (R)(-)-Allantoin; (S)-Allantoin; 2',3'-Cyclic AMP; N-Formiminoglycine; 5-Phosphoribosylamine; Aminoimidazole ribotide; Adenosine tetraphosphate; Inosine 5'-tetraphosphate; N6-(1,2-Dicarboxyethyl)-AMP; 5'-Phosphoribosylglycinamide; 5-Amino-4-imidazolecarboxyamide; 5'-Phosphoribosyl-N-formylglycinamide; P1,P4-Bis(5'-xanthosyl) tetraphosphate; Guanosine 3'-diphosphate 5'-triphosphate; 2-(Formamido)-N1-(5'-phosphoribosyl)acetamidine; 1-(5'-Phosphoribosyl)-5-amino-4-imidazolecarboxamide; 1-(5'-Phosphoribosyl)-5-formamido-4-imidazolecarboxamide; 1-(5-Phospho-D-ribosyl)-5-amino-4-imidazolecarboxylate; 1-(5'-Phosphoribosyl)-5-amino-4-(N-succinocarboxamide)-imidazole; 5-Aminoimidazole; Deoxyinosine; Urate-3-ribonucleoside; 5-Ureido-4-imidazole carboxylate; 5-Amino-4-imidazole carboxylate; Acetyl adenylate; Guanosine 3'-phosphate; 2',3'-Cyclic GMP; Imidazolone; 2'-Deoxyinosine 5'-phosphate; P1,P3-Bis(5'-adenosyl) triphosphate; 5'-Benzoylphosphoadenosine; 5'-Butyrylphosphoinosine; 5-Hydroxyisourate; 5-Hydroxy-2-oxo-4-ureido-2,5-dihydro-1H-imidazole-5-carboxylate; 5-Carboxyamino-1-(5-phospho-D-ribosyl)imidazole; N6-Succino-2-amino-2'-deoxyadenylate; dZMP; dZDP; dZTP; 8-Hydroxyadenine; 2,8-Dihydroxyadenine

## Modules complete in this genome
  De novo purine biosynthesis, PRPP + glutamine => IMP (M00048)
  Adenine ribonucleotide biosynthesis, IMP => ADP,ATP (M00049)
  Guanine ribonucleotide biosynthesis, IMP => GDP,GTP (M00050)
  Deoxyribonucleotide biosynthesis, ADP/GDP/CDP/UDP => dATP/dGTP/dCTP/dUTP (M00053)
  PRPP biosynthesis, ribose-5P => PRPP (M00005)

## Related pathways
  Pentose phosphate pathway; Arginine biosynthesis; Alanine, aspartate and glutamate metabolism; Glycine, serine and threonine metabolism; Histidine metabolism; Glyoxylate and dicarboxylate metabolism; Thiamine metabolism; Riboflavin metabolism; Folate biosynthesis
